Fatty acid biosynthesis in Sphingomonas kyeonggiensis

Class: Lipid metabolism. Proteins placed by automatic annotation (unreviewed entries).

Member: enoyl-[acyl-carrier-protein] reductase (NADH) (EC 1.3.1.9). Genes: GGR46_003579 (A0A7W6JWX0), HNP52_000746 (A0A7W7NQ30)
  a 2,3-saturated acyl-[ACP] + NAD(+) = a (2E)-enoyl-[ACP] + NADH + H(+) [RHEA:10240]
Member: beta-ketoacyl-[acyl-carrier-protein] synthase III (EC 2.3.1.180). Genes: fabH (GGR46_003468, A0A7W6JUR7), fabH (HNP52_000976, A0A7W7K056)
  malonyl-[ACP] + acetyl-CoA + H(+) = 3-oxobutanoyl-[ACP] + CO2 + CoA [RHEA:12080]
Member: 3-oxoacyl-[acyl-carrier-protein] reductase (EC 1.1.1.100). Genes: GGR46_001040 (A0A7W6NVI6), HNP52_002252 (A0A7W7K1B8)
  a (3R)-hydroxyacyl-[ACP] + NADP(+) = a 3-oxoacyl-[ACP] + NADPH + H(+) [RHEA:17397]
Member: beta-ketoacyl-[acyl-carrier-protein] synthase I (EC 2.3.1.41); beta-ketoacyl-[acyl-carrier-protein] synthase II (EC 2.3.1.179). Genes: GGR46_001043 (A0A7W6JQ79), HNP52_002249 (A0A7W7NRF4)
  a fatty acyl-[ACP] + malonyl-[ACP] + H(+) = a 3-oxoacyl-[ACP] + holo-[ACP] + CO2 [RHEA:22836]
  (9Z)-hexadecenoyl-[ACP] + malonyl-[ACP] + H(+) = 3-oxo-(11Z)-octadecenoyl-[ACP] + holo-[ACP] + CO2 [RHEA:55040]
Other members. Genes: GGR46_000293 (A0A7W6JNQ5), acpP (GGR46_001042, A0A7W6NWH9), acpP (HNP52_002250, A0A7W7K1W1), HNP52_003940 (A0A7W7NTF0)
